orange1.1g030591m.g targets
Citrus sinensis, PlantRegMap

Method: promoter scan with the factor's binding motif, no further support

Genes with the motif in their promoter (415):
orange1.1g011286m.g orange1.1g008621m.g orange1.1g037296m.g orange1.1g046886m.g orange1.1g028913m.g orange1.1g028640m.g orange1.1g028261m.g orange1.1g001780m.g orange1.1g036219m.g orange1.1g034010m.g orange1.1g028185m.g orange1.1g014195m.g orange1.1g040386m.g orange1.1g007382m.g orange1.1g029894m.g orange1.1g011650m.g orange1.1g030388m.g orange1.1g019412m.g orange1.1g015454m.g orange1.1g035593m.g orange1.1g044409m.g orange1.1g037655m.g orange1.1g037533m.g orange1.1g045945m.g orange1.1g020273m.g
orange1.1g000046m.g orange1.1g013626m.g orange1.1g015775m.g orange1.1g013676m.g orange1.1g036760m.g orange1.1g033771m.g orange1.1g010716m.g orange1.1g046700m.g orange1.1g043554m.g orange1.1g016226m.g orange1.1g000506m.g orange1.1g047012m.g orange1.1g033984m.g orange1.1g002078m.g orange1.1g033872m.g orange1.1g003451m.g orange1.1g024422m.g orange1.1g001503m.g orange1.1g046015m.g orange1.1g038323m.g orange1.1g045399m.g orange1.1g002232m.g orange1.1g034829m.g orange1.1g005035m.g orange1.1g035165m.g
orange1.1g042183m.g orange1.1g006750m.g orange1.1g048238m.g orange1.1g010881m.g orange1.1g029091m.g orange1.1g007579m.g orange1.1g044799m.g orange1.1g015940m.g orange1.1g041949m.g orange1.1g039118m.g orange1.1g012366m.g orange1.1g021856m.g orange1.1g024380m.g orange1.1g034130m.g orange1.1g040175m.g orange1.1g040264m.g orange1.1g033262m.g orange1.1g007266m.g orange1.1g018879m.g orange1.1g033760m.g orange1.1g039203m.g orange1.1g013640m.g orange1.1g036879m.g orange1.1g017423m.g orange1.1g018382m.g
orange1.1g042212m.g orange1.1g036583m.g orange1.1g005001m.g orange1.1g046016m.g orange1.1g003941m.g orange1.1g036246m.g orange1.1g003892m.g orange1.1g038408m.g orange1.1g046120m.g orange1.1g046387m.g orange1.1g040512m.g orange1.1g032326m.g orange1.1g007850m.g orange1.1g000412m.g orange1.1g023486m.g orange1.1g047130m.g orange1.1g001390m.g orange1.1g045769m.g orange1.1g007197m.g orange1.1g035579m.g orange1.1g025401m.g orange1.1g028481m.g orange1.1g037255m.g orange1.1g020171m.g orange1.1g034207m.g
orange1.1g027312m.g orange1.1g044971m.g orange1.1g047564m.g orange1.1g028860m.g orange1.1g041331m.g orange1.1g005381m.g orange1.1g000266m.g orange1.1g026272m.g orange1.1g009831m.g orange1.1g040599m.g orange1.1g045256m.g orange1.1g007393m.g orange1.1g039483m.g orange1.1g040572m.g orange1.1g020905m.g orange1.1g039343m.g orange1.1g036277m.g orange1.1g048314m.g orange1.1g008084m.g orange1.1g005835m.g orange1.1g009283m.g orange1.1g034334m.g orange1.1g030585m.g orange1.1g036491m.g orange1.1g011093m.g
orange1.1g045503m.g orange1.1g016574m.g orange1.1g024783m.g orange1.1g048539m.g orange1.1g019027m.g orange1.1g048224m.g orange1.1g002353m.g orange1.1g038944m.g orange1.1g024064m.g orange1.1g005448m.g orange1.1g031792m.g orange1.1g036830m.g orange1.1g047874m.g orange1.1g047165m.g orange1.1g040192m.g orange1.1g045902m.g orange1.1g025281m.g orange1.1g038623m.g orange1.1g046548m.g orange1.1g041345m.g orange1.1g002780m.g orange1.1g028499m.g orange1.1g010718m.g orange1.1g040742m.g orange1.1g045319m.g
orange1.1g005839m.g orange1.1g040324m.g orange1.1g044568m.g orange1.1g041633m.g orange1.1g036666m.g orange1.1g033411m.g orange1.1g000785m.g orange1.1g008789m.g orange1.1g020754m.g orange1.1g045193m.g orange1.1g033041m.g orange1.1g046970m.g orange1.1g043249m.g orange1.1g019839m.g orange1.1g045306m.g orange1.1g015089m.g orange1.1g005146m.g orange1.1g043188m.g orange1.1g021787m.g orange1.1g036337m.g orange1.1g004747m.g orange1.1g038143m.g orange1.1g004301m.g orange1.1g023910m.g orange1.1g005386m.g
orange1.1g003457m.g orange1.1g047369m.g orange1.1g028208m.g orange1.1g002128m.g orange1.1g003926m.g orange1.1g025464m.g orange1.1g047828m.g orange1.1g021520m.g orange1.1g006525m.g orange1.1g015228m.g orange1.1g018270m.g orange1.1g005927m.g orange1.1g029293m.g orange1.1g009063m.g orange1.1g011971m.g orange1.1g044725m.g orange1.1g010127m.g orange1.1g036056m.g orange1.1g002208m.g orange1.1g047907m.g orange1.1g045110m.g orange1.1g046923m.g orange1.1g039557m.g orange1.1g033117m.g orange1.1g034434m.g
orange1.1g042943m.g orange1.1g039530m.g orange1.1g026037m.g orange1.1g040733m.g orange1.1g042423m.g orange1.1g045572m.g orange1.1g034711m.g orange1.1g029608m.g orange1.1g029129m.g orange1.1g036088m.g orange1.1g015745m.g orange1.1g038896m.g orange1.1g019775m.g orange1.1g004548m.g orange1.1g045467m.g orange1.1g033023m.g orange1.1g012788m.g orange1.1g034017m.g orange1.1g028669m.g orange1.1g044684m.g orange1.1g027772m.g orange1.1g042215m.g orange1.1g029852m.g orange1.1g034768m.g orange1.1g009650m.g
orange1.1g021945m.g orange1.1g041268m.g orange1.1g034782m.g orange1.1g045213m.g orange1.1g010345m.g orange1.1g010273m.g orange1.1g045002m.g orange1.1g038112m.g orange1.1g000906m.g orange1.1g043343m.g orange1.1g009307m.g orange1.1g022534m.g orange1.1g016312m.g orange1.1g033606m.g orange1.1g016742m.g orange1.1g015439m.g orange1.1g029014m.g orange1.1g000748m.g orange1.1g042042m.g orange1.1g038433m.g orange1.1g041922m.g orange1.1g045906m.g orange1.1g014192m.g orange1.1g019433m.g orange1.1g033628m.g
orange1.1g002724m.g orange1.1g036814m.g orange1.1g001744m.g orange1.1g020996m.g orange1.1g043278m.g orange1.1g025237m.g orange1.1g004089m.g orange1.1g015219m.g orange1.1g005936m.g orange1.1g015428m.g orange1.1g044023m.g orange1.1g008214m.g orange1.1g042271m.g orange1.1g006214m.g orange1.1g040100m.g orange1.1g029436m.g orange1.1g015735m.g orange1.1g020071m.g orange1.1g034519m.g orange1.1g035217m.g orange1.1g041329m.g orange1.1g045335m.g orange1.1g018508m.g orange1.1g046979m.g orange1.1g048284m.g
orange1.1g045745m.g orange1.1g020951m.g orange1.1g023845m.g orange1.1g002655m.g orange1.1g048546m.g orange1.1g043044m.g orange1.1g017810m.g orange1.1g044704m.g orange1.1g048171m.g orange1.1g027975m.g orange1.1g046132m.g orange1.1g035163m.g orange1.1g013629m.g orange1.1g009481m.g orange1.1g030422m.g orange1.1g045150m.g orange1.1g029735m.g orange1.1g024230m.g orange1.1g010119m.g orange1.1g036777m.g orange1.1g044280m.g orange1.1g036794m.g orange1.1g039217m.g orange1.1g013021m.g orange1.1g034725m.g
orange1.1g007703m.g orange1.1g044248m.g orange1.1g004074m.g orange1.1g036483m.g orange1.1g004374m.g orange1.1g045756m.g orange1.1g033258m.g orange1.1g047616m.g orange1.1g025261m.g orange1.1g034905m.g orange1.1g012119m.g orange1.1g007321m.g orange1.1g025319m.g orange1.1g007530m.g orange1.1g046539m.g orange1.1g032893m.g orange1.1g034960m.g orange1.1g038722m.g orange1.1g029549m.g orange1.1g026326m.g orange1.1g009039m.g orange1.1g004560m.g orange1.1g010478m.g orange1.1g009255m.g orange1.1g025886m.g
orange1.1g014931m.g orange1.1g011666m.g orange1.1g021381m.g orange1.1g031240m.g orange1.1g014956m.g orange1.1g041199m.g orange1.1g000725m.g orange1.1g001727m.g orange1.1g045488m.g orange1.1g045119m.g orange1.1g026944m.g orange1.1g045063m.g orange1.1g047403m.g orange1.1g019964m.g orange1.1g025287m.g orange1.1g005957m.g orange1.1g029238m.g orange1.1g042568m.g orange1.1g008161m.g orange1.1g007383m.g orange1.1g026335m.g orange1.1g042116m.g orange1.1g046633m.g orange1.1g009149m.g orange1.1g046417m.g
orange1.1g026189m.g orange1.1g010403m.g orange1.1g027428m.g orange1.1g024656m.g orange1.1g022890m.g orange1.1g028116m.g orange1.1g028704m.g orange1.1g044738m.g orange1.1g043144m.g orange1.1g048419m.g orange1.1g010941m.g orange1.1g046451m.g orange1.1g035368m.g orange1.1g026721m.g orange1.1g039087m.g orange1.1g012195m.g orange1.1g042152m.g orange1.1g046486m.g orange1.1g023322m.g orange1.1g010204m.g orange1.1g030136m.g orange1.1g046777m.g orange1.1g047771m.g orange1.1g026184m.g orange1.1g041580m.g
orange1.1g021864m.g orange1.1g037140m.g orange1.1g020014m.g orange1.1g022177m.g orange1.1g040308m.g orange1.1g020914m.g orange1.1g048439m.g orange1.1g015823m.g orange1.1g008129m.g orange1.1g024067m.g orange1.1g011252m.g orange1.1g029713m.g orange1.1g039663m.g orange1.1g020160m.g orange1.1g016003m.g orange1.1g042280m.g orange1.1g046420m.g orange1.1g001013m.g orange1.1g048770m.g orange1.1g018623m.g orange1.1g045723m.g orange1.1g009846m.g orange1.1g044795m.g orange1.1g038672m.g orange1.1g006817m.g
orange1.1g004760m.g orange1.1g022104m.g orange1.1g002376m.g orange1.1g043736m.g orange1.1g033325m.g orange1.1g014232m.g orange1.1g027919m.g orange1.1g017448m.g orange1.1g039104m.g orange1.1g033240m.g orange1.1g031729m.g orange1.1g017955m.g orange1.1g045999m.g orange1.1g007208m.g orange1.1g005372m.g
